D-Amino acid metabolism - Carya illinoinensis (pecan)
KEGG pathway cill00470
Organism: Carya illinoinensis (pecan) (Eukaryotes > Plants > Eudicots > Walnut family)
Projected from a reference pathway through KEGG orthologs, so not all of it need apply to this organism.
Class: Metabolism > Metabolism of other amino acids

## Reactions
  L-Serine <=> D-Serine (R00589, EC 5.1.1.18). Catalysed by serine racemase: 122280676.
  D-Cysteine => Pyruvate. D-Cysteine + H2O <=> Hydrogen sulfide + Ammonia + Pyruvate (R01874, EC 4.4.1.15). Catalysed by D-cysteine desulfhydrase: 122311956, 122298575, 122298576.
  LL-2,6-Diaminoheptanedioate <=> meso-2,6-Diaminoheptanedioate (R02735, EC 5.1.1.7). Catalysed by diaminopimelate epimerase: 122276650.
  meso-2,6-Diaminoheptanedioate => L-Lysine. meso-2,6-Diaminoheptanedioate <=> L-Lysine + CO2 (R00451, EC 4.1.1.20). Catalysed by diaminopimelate decarboxylase: 122312980.
